Lysine degradation in Pseudomonas faucium
Subsystem of 2740518.4 (emmamglass/ProbioticsAndWomensHealth), a genome-scale metabolic model of Pseudomonas faucium. It holds 9 reactions and 8 genes.
The model file names no subsystems; reactions are grouped by the subsystem or pathway that their identifiers have in BiGG, VMH, KEGG or MetaCyc, so a group may be only a fragment of its pathway.
Gene identifiers with a prefix, such as kau:B6264_04180, appear to be sequence matches in KEGG and can belong to other species.

1. 4-Trimethylammoniobutanoate,2-oxoglutarate:oxygen oxidoreductase (3-hydroxylating), EC 1.14.11.1
   gamma-butyrobetaine + O2 + 2-Oxoglutarate -> D-Carnitine + CO2 + Succinate  (cytosol)
   Genes: kau:B6264_04180

2. L-lysine 6-monooxygenase (NADPH), EC 1.14.13.59
   NADPH + O2 + L-Lysine -> N6-Hydroxy-L-lysine + H2O + NADP  (cytosol)
   Genes: ksk:KSE_53820

3. Acetyl-CoA:N6-hydroxy-L-lysine 6-acetyltransferase, EC 2.3.1.102
   Acetyl-CoA + N6-Hydroxy-L-lysine -> N6-Acetyl-N6-hydroxylysine + CoA  (cytosol)
   Genes: psv:PVLB_16510

4. 2,5-Diaminohexanoate:NAD+ oxidoreductase (deaminating), EC 1.4.1.12
   2,5-Diaminohexanoate + H2O + NAD <-> 2-Amino-5-oxohexanoate + NADH + NH3 + H+  (cytosol)
   Genes: mdu:MDUV_00200

5. 2,5-Diaminohexanoate:NADP+ oxidoreductase (deaminating), EC 1.4.1.12
   H2O + NADP + 2,5-Diaminohexanoate <-> NADPH + NH3 + H+ + 2-Amino-5-oxohexanoate  (cytosol)
   Genes: mdu:MDUV_00200

6. 5-Aminopentanoate:2-oxoglutarate aminotransferase, EC 2.6.1.48
   2-Oxoglutarate + 5-Aminopentanoate <-> 5-Oxopentanoate + L-Glutamate  (cytosol)
   Genes: pput:L483_00805

7. glutarate-semialdehyde:NAD+ oxidoreductase, EC 1.2.1.20
   H2O + NAD + 5-Oxopentanoate <-> Glutarate + NADH + 2 H+  (cytosol)
   Genes: psv:PVLB_01255

8. Crotonyl-Coa Reductase (Nad+), EC 1.3.1.44, 1.3.8.1
   NAD + Butyryl-CoA <-> NADH + H+ + Crotonyl-CoA  (cytosol)
   Genes: pput:L483_27635

9. L-Pipecolate:NADP+ 2-oxidoreductase, EC 1.5.1.1, 1.5.1.21
   L-Pipecolate + NADP <-> delta1-Piperideine-2-carboxylate + NADPH + H+  (cytosol)
   Genes: ppw:PputW619_2806